Enzyme classification > EC_1 oxidoreductases > EC_1.17 oxidoreductase acting on CH or CH2 group
Glycine max, MapMan bin assignment (MapMan store resource 533)

Identifier: 50.1.16
Parent bin: Enzyme classification > EC_1 oxidoreductases

Genes assigned to this bin (3):
- LOC100797606 (formate dehydrogenase, mitochondrial-like)
- LOC100796009 (formate dehydrogenase 1, mitochondrial)
- LOC100794313 (formate dehydrogenase 1, mitochondrial-like)
